Glycine, serine and threonine metabolism in unclassified Phascolarctobacterium (metagenomic species pangenome msp_0413)
Subsystem of Gut microbiome atlas model msp_0413, a genome-scale metabolic model of unclassified Phascolarctobacterium (metagenomic species pangenome msp_0413). It holds 22 reactions.
The model file names no subsystems; reactions are grouped by the subsystem or pathway that their identifiers have in BiGG, VMH, KEGG or MetaCyc, so a group may be only a fragment of its pathway.

1. Succinyl-CoA:glycine C-succinyl-transferase(decarboxylating), EC 2.3.1.29, 2.3.1.37
   CoA + L-2-Amino-acetoacetate -> Acetyl-CoA + Glycine  (cytosol)

2. L-Threonine acetaldehyde-lyase, EC 4.1.2.5
   Glycine + Acetaldehyde -> L-Threonine  (cytosol)

3. L-threonine ammonia-lyase, EC 4.3.1.19
   L-Threonine -> NH3 + 2-Oxobutyrate  (cytosol)

4. L-Cystathionine Lysteine-lyase (deaminating), EC 4.4.1.1
   H2O + Cystathionine <-> NH3 + L-Cysteine + 2-Oxobutyrate  (cytosol)

5. 5,10-Methylenetetrahydrofolate:glycine hydroxymethyltransferase, EC 2.1.2.1
   H2O + Glycine + 5-10-Methylenetetrahydrofolate <-> L-Serine + Tetrahydrofolate  (cytosol)

6. L-serine ammonia-lyase, EC 4.2.1.13, 4.3.1.15, 4.3.1.17, 4.3.1.19
   L-Serine -> NH3 + Pyruvate  (cytosol)

7. L-Serine hydro-lyase (adding indoleglycerol-phosphate), EC 4.2.1.20
   L-Serine + Indoleglycerol phosphate -> H2O + L-Tryptophan + Glyceraldehyde3-phosphate  (cytosol)

8. CDPdiacylglycerol:L-serine 3-O-phosphatidyltransferase, EC 2.7.8.8
   L-Serine + CDP-diacylglycerol -> CMP + H+ + ps_BS  (cytosol)

9. ATP:L-aspartate 4-phosphotransferase, EC 2.7.2.4
   ATP + L-Aspartate + H+ <-> ADP + 4-Phospho-L-aspartate  (cytosol)

10. L-Aspartate-4-semialdehyde:NADP+ oxidoreductase (phosphorylating), EC 1.2.1.11
   NADP + Phosphate + L-Aspartate4-semialdehyde <-> NADPH + 4-Phospho-L-aspartate  (cytosol)

11. Sarcosine:oxygen oxidoreductase (demethylating), EC 1.5.3.1
   H2O + O2 + Sarcosine -> H2O2 + Glycine + Formaldehyde  (cytosol)

12. D-Glycerate:NADP+ 2-oxidoreductase, EC 1.1.1.26, 1.1.1.29, 1.1.1.81
   NADH + H+ + Hydroxypyruvate -> NAD + Glycerate  (cytosol)

13. D-Glycerate:NADP+ 2-oxidoreductase, EC 1.1.1.79, 1.1.1.81
   NADPH + H+ + Hydroxypyruvate -> NADP + Glycerate  (cytosol)

14. L-Homoserine:NAD+ oxidoreductase, EC 1.1.1.3
   NADH + H+ + L-Aspartate4-semialdehyde -> NAD + L-Homoserine  (cytosol)

15. ATP:L-homoserine O-phosphotransferase, EC 2.7.1.39
   ATP + L-Homoserine -> ADP + O-Phospho-L-homoserine  (cytosol)

16. O-Phospho-L-homoserine phospho-lyase (adding water), EC 4.2.3.1, 4.2.99.2
   H2O + O-Phospho-L-homoserine -> Phosphate + H+ + L-Threonine  (cytosol)

17. L-Homoserine:NADP+ oxidoreductase, EC 1.1.1.3
   NADPH + H+ + L-Aspartate4-semialdehyde -> NADP + L-Homoserine  (cytosol)

18. 3-Phosphoserine:2-oxoglutarate aminotransferase, EC 2.6.1.52
   2-Oxoglutarate + phosphoserine <-> L-Glutamate + 3-Phosphonooxypyruvate  (cytosol)

19. 3-Phospho-D-glycerate:NAD+ 2-oxidoreductase, EC 1.1.1.95
   NADH + H+ + 3-Phosphonooxypyruvate -> NAD + 3-Phosphoglycerate  (cytosol)

20. L-Allothreonine acetaldehyde-lyase, EC 4.1.2.5
   L-Allothreonine -> Glycine + Acetaldehyde  (cytosol)

21. dihydrolipoylprotein:NAD+ oxidoreductase, EC 1.8.1.4
   NAD + Dihydrolipolprotein <-> NADH + H+ + Lipoylprotein  (cytosol)

22. L-2,4-diaminobutanoate carboxy-lyase, EC 4.1.1.86
   H+ + L-2,4-Diaminobutyrate -> CO2 + 1,3-Propanediamine  (cytosol)